Chorismate biosynthesis in Sporomusa termitida

Class: Metabolic intermediate biosynthesis. Proteins placed by automatic annotation (unreviewed entries).

Sub-pathway: chorismate from D-erythrose 4-phosphate and phosphoenolpyruvate
Step 2 of 7: 3-dehydroquinate synthase (EC 4.2.3.4). Genes: aroB (SPTER_16590, A0A517DSR8)
  7-phospho-2-dehydro-3-deoxy-D-arabino-heptonate = 3-dehydroquinate + phosphate [RHEA:21968]
Step 3 of 7: 3-dehydroquinate dehydratase (EC 4.2.1.10). Genes: yqhS (SPTER_21540, A0A517DU32)
  3-dehydroquinate = 3-dehydroshikimate + H2O [RHEA:21096]
Step 4 of 7: shikimate dehydrogenase (NADP(+)) (EC 1.1.1.25). Genes: aroE (SPTER_16410, A0A517DSM4)
  shikimate + NADP(+) = 3-dehydroshikimate + NADPH + H(+) [RHEA:17737]
Step 5 of 7: shikimate kinase (EC 2.7.1.71). Genes: aroK (SPTER_16580, A0A517DSJ7)
  shikimate + ATP = 3-phosphoshikimate + ADP + H(+) [RHEA:13121]
Step 6 of 7: 3-phosphoshikimate 1-carboxyvinyltransferase (EC 2.5.1.19). Genes: aroA1 (SPTER_20840, A0A517DTS1)
  3-phosphoshikimate + phosphoenolpyruvate = 5-O-(1-carboxyvinyl)-3-phosphoshikimate + phosphate [RHEA:21256]
Step 7 of 7: chorismate synthase (EC 4.2.3.5). Genes: aroC (SPTER_16550, A0A517DSJ8)
  5-O-(1-carboxyvinyl)-3-phosphoshikimate = chorismate + phosphate [RHEA:21020]
